Organism: Saccharum spontaneum
Source: MapMan bin assignment (PLAZA 5.0)

Genes assigned to this bin (10):
Sspon.04G0008480-1A, Sspon.01G0011390-2B, Sspon.01G0011390-3C, Sspon.04G0008480-4D, Sspon.04G0008480-3C, Sspon.01G0011390-1P, Sspon.01G0011390-4D, Sspon.01G0011390-2P, Sspon.04G0008480-2B, Sspon.01G0011390-1A

MapMan bin: Cellular respiration > oxidative phosphorylation > cytochrome c oxidase complex > core components > component COX6b
Identifier: 2.4.5.1.7
Parent bin: Cellular respiration > oxidative phosphorylation > cytochrome c oxidase complex > core components
